One subsystem of EMBL GEMs Vibrio ostreicida UCD KL16, a genome-scale metabolic model of Vibrio ostreicida UCD KL16: 13 reactions and 20 genes.
The model file names no subsystems; reactions are grouped by the subsystem or pathway that their identifiers have in BiGG, VMH, KEGG or MetaCyc, so a group may be only a fragment of its pathway.

- L-Aspartate + ATP ⇌ 4-Phospho-L-aspartate + ADP in the cytosol. Aspartate kinase (EC 2.7.2.4), encoded by WP_076587392.1 or WP_076588974.1 or WP_076589449.1 or WP_076589513.1 or WP_076590039.1.
- L-Aspartate 4-semialdehyde + NADP+ + Phosphate ⇌ 4-Phospho-L-aspartate + H+ + NADPH in the cytosol. Aspartate-semialdehyde dehydrogenase (EC 1.2.1.11), encoded by WP_076585479.1 or WP_076587284.1.
- L-Allo-threonine + NADP+ ⇌ L-2-Amino-3-oxobutanoate + H+ + NADPH in the cytosol. L-allo-threonine dehydrogenase (EC 1.1.1.381), encoded by WP_076588480.1.
- L-Homoserine + NADP+ ⇌ L-Aspartate 4-semialdehyde + H+ + NADPH in the cytosol. Homoserine dehydrogenase (NADPH) (EC 1.1.1.3), encoded by WP_076588974.1 or WP_076590039.1.
- L-Aspartate 4-semialdehyde + Pyruvate → 2,3-Dihydrodipicolinate + H+ + 2 H2O in the cytosol. Dihydrodipicolinate synthase, encoded by WP_076587517.1.
- 2,3-Dihydrodipicolinate + H+ + NADPH → NADP+ + 2,3,4,5-Tetrahydrodipicolinate in the cytosol. Dihydrodipicolinate reductase (NADPH) (EC 1.3.1.26), encoded by WP_076586357.1.
- H2O + Succinyl-CoA + 2,3,4,5-Tetrahydrodipicolinate → CoA + N-Succinyl-2-L-amino-6-oxoheptanedioate in the cytosol. Tetrahydrodipicolinate succinylase (EC 2.3.1.117), encoded by WP_076585894.1 or WP_083949344.1.
- 2-Oxoglutarate + N-Succinyl-LL-2,6-diaminoheptanedioate ⇌ L-Glutamate + N-Succinyl-2-L-amino-6-oxoheptanedioate in the cytosol. Succinyldiaminopimelate transaminase (EC 2.6.1.17), encoded by WP_076585748.1 or WP_076589843.1 or WP_076590180.1.
- ATP + L-Homoserine → ADP + H+ + O-Phospho-L-homoserine in the cytosol. Homoserine kinase (EC 2.7.1.39), encoded by WP_076590041.1.
- H2O + O-Phospho-L-homoserine → Phosphate + L-Threonine in the cytosol. Threonine synthase (EC 4.2.3.1), encoded by WP_076590043.1.
- H2O + N-Succinyl-LL-2,6-diaminoheptanedioate → LL-2,6-Diaminoheptanedioate + Succinate in the cytosol. Succinyl-diaminopimelate desuccinylase (EC 3.5.1.18), encoded by WP_076585560.1.
- LL-2,6-Diaminoheptanedioate ⇌ Meso-2,6-Diaminoheptanedioate in the cytosol. Diaminopimelate epimerase (EC 5.1.1.7), encoded by WP_076590673.1.
- Meso-2,6-Diaminoheptanedioate + H+ → CO2 + L-Lysine in the cytosol. Diaminopimelate decarboxylase (EC 4.1.1.20), encoded by WP_076590674.1.

Genes: WP_076585479.1, WP_076587284.1, WP_076587392.1, WP_076588974.1, WP_076589449.1, WP_076589513.1, WP_076590039.1, WP_076588480.1, WP_076590674.1, WP_076590673.1, WP_076586357.1, WP_076587517.1, WP_076590041.1, WP_076585560.1, WP_076585748.1, WP_076589843.1, WP_076590180.1, WP_076585894.1, WP_083949344.1, WP_076590043.1

Subsystem: Threonine and Lysine Metabolism